Organism: Labrenzia CP4, genome GCF_001579905.1 (Alphaproteobacteria); 6 of 11 orthologous groups of one pathway present.

- Cdd, Cytidine deaminase (COG0295; EC 3.5.4.5): ACP90_RS24455 (WP_022999729.1, 132 aa)
- SsnA, Cytosine deaminase (COG0402; EC 3.5.4.1): ACP90_RS06010 (WP_062487318.1, 459 aa), ACP90_RS07350 (WP_062487647.1, 430 aa), ACP90_RS07435 (WP_062487660.1, 444 aa), ACP90_RS12460 (WP_062488520.1, 422 aa), ACP90_RS16075 (WP_062488917.1, 431 aa), ACP90_RS25335 (WP_082809850.1, 488 aa), ACP90_RS26895 (WP_062492044.1, 434 aa), ACP90_RS27160 (WP_062491168.1, 459 aa)
- Upp, Uracil phosphoribosyltransferase (COG0035; EC 2.4.2.9): ACP90_RS24415 (WP_022999737.1, 209 aa)
- DeoA, Thymidine phosphorylase (COG0213; EC 2.4.2.4): ACP90_RS24440 (WP_062490540.1, 438 aa)
- NrdA, Ribonucleotide reductase alpha subunit (COG0209; EC 1.17.4.1): ACP90_RS13450 (WP_022998392.1, 1227 aa)
- Tdk, Thymidine kinase (COG1435; EC 2.7.1.21): ACP90_RS07520 (WP_022998058.1, 192 aa)
Not found in this genome: PyrR (COG2065), Udk (COG0572), NrdB (COG0208), Udp (COG2820), URH1 (COG1957)

Pathway or system: Pyrimidine salvage.
